# Cytoskeleton organisation > microfilament network > actin polymerisation > Arp2/3 actin polymerization initiation complex > component Arp3

Organism: Physcomitrium patens
Source: MapMan bin assignment (PLAZA 5.0)

Genes assigned to this bin (2):
- LOC112274838 (actin-related protein 3)
- LOC112273849 (actin-related protein 3)

Identifier: 20.2.2.1.2
Parent bin: Cytoskeleton organisation > microfilament network > actin polymerisation > Arp2/3 actin polymerization initiation complex
